Organism: Croceicoccus marinus. Proteins placed by automatic annotation (unreviewed entries).

Sub-pathway: 7,8-diaminononanoate from 8-amino-7-oxononanoate (SAM route)
Step 1 of 1: adenosylmethionine--8-amino-7-oxononanoate transaminase (EC 2.6.1.62). Genes: bioA (A9D14_14060, A0A1Z1FEA6)
  (8S)-8-amino-7-oxononanoate + S-adenosyl-L-methionine = S-adenosyl-4-methylsulfanyl-2-oxobutanoate + (7R,8S)-7,8-diammoniononanoate [RHEA:16861]

Sub-pathway: biotin from 7,8-diaminononanoate
Step 1 of 2: dethiobiotin synthase (EC 6.3.3.3). Genes: bioD (A9D14_14055, A0A1Z1FE41)
  (7R,8S)-7,8-diammoniononanoate + CO2 + ATP = (4R,5S)-dethiobiotin + ADP + phosphate + 3 H(+) [RHEA:15805]
  (7R,8S)-8-amino-7-(carboxyamino)nonanoate + ATP = (4R,5S)-dethiobiotin + ADP + phosphate + H(+) [RHEA:63684]
Step 2 of 2: biotin synthase (EC 2.8.1.6). Genes: bioB (A9D14_02405, A0A1Z1F921)
  (4R,5S)-dethiobiotin + (sulfur carrier)-SH + 2 reduced [2Fe-2S]-[ferredoxin] + 2 S-adenosyl-L-methionine = (sulfur carrier)-H + biotin + 2 5'-deoxyadenosine + 2 L-methionine + 2 oxidized [2Fe-2S]-[ferredoxin] [RHEA:22060]

Pathway: biotin biosynthesis (cofactor biosynthesis) in Croceicoccus marinus.
